Organism: Chondrus crispus
Source: MapMan bin assignment (Mercator4 X4, Ensembl Plants 39)

Genes assigned to this bin (1):
- CHC_T00003355001 (hypothetical protein)

MapMan bin: Lipid metabolism > lipid transport > phospholipid transverse translocation > scramblase
Identifier: 5.8.5.2
Parent bin: Lipid metabolism > lipid transport > phospholipid transverse translocation
